A KEGG organism pathway
Organism: Coccomyxa subellipsoidea (Eukaryotes > Plants > Green algae > Trebouxiophyceae)
Derived from the reference map by orthology, which does not show that the pathway is active here.

## Genes
* COCSUDRAFT_42298: ATP-dependent DNA helicase ii [K10884]
* COCSUDRAFT_63567: hypothetical protein [K06642; EC 2.7.11.1]
* COCSUDRAFT_60646: hypothetical protein [K03512; EC 2.7.7.7, 4.2.99.-]
* COCSUDRAFT_40196: hypothetical protein [K10777; EC 6.5.1.1]
* COCSUDRAFT_67773: hypothetical protein [K10886]
* COCSUDRAFT_46938: DNA repair exonuclease [K10865]
* COCSUDRAFT_68029: PIN domain-like protein [K04799; EC 3.1.-.-]

The pathway described above: Non-homologous end-joining - Coccomyxa subellipsoidea
KEGG pathway csl03450
Class: Genetic Information Processing > Replication and repair
